AMP biosynthesis via de novo pathway in Candidatus Nitrospira inopinata

Class: Purine metabolism. Proteins placed by automatic annotation (unreviewed entries).

Sub-pathway: AMP from IMP
Step 1 of 2: adenylosuccinate synthase (EC 6.3.4.4). Genes: purA (NITINOP_0969, A0A0S4KRV6)
  IMP + L-aspartate + GTP = N(6)-(1,2-dicarboxyethyl)-AMP + GDP + phosphate + 2 H(+) [RHEA:15753]
Step 2 of 2: adenylosuccinate lyase (EC 4.3.2.2). Genes: purB (NITINOP_1796, A0A0S4KQQ1)
  N(6)-(1,2-dicarboxyethyl)-AMP = fumarate + AMP [RHEA:16853]
  (2S)-2-[5-amino-1-(5-phospho-beta-D-ribosyl)imidazole-4-carboxamido]succinate = 5-amino-1-(5-phospho-beta-D-ribosyl)imidazole-4-carboxamide + fumarate [RHEA:23920]
